Lipoprotein biosynthesis (N-acyl transfer) in Candidatus Regiella insecticola LSR1

Class: Protein modification. Proteins placed by automatic annotation (unreviewed entries).

Member: apolipoprotein N-acyltransferase (EC 2.3.1.269). Genes: lnt (REG_0100, E0WQD9)
  N-terminal S-1,2-diacyl-sn-glyceryl-L-cysteinyl-[lipoprotein] + a glycerophospholipid = N-acyl-S-1,2-diacyl-sn-glyceryl-L-cysteinyl-[lipoprotein] + a 2-acyl-sn-glycero-3-phospholipid + H(+) [RHEA:48228]
